A KEGG organism pathway
Organism: Brevibacillus humidisoli (Prokaryotes > Bacteria > Bacilli > Brevibacillus)
Genes are placed on KEGG's reference pathway by orthology. The organism may not use every step.

Reaction sequence 1 (genes listed for only part of it)
1) GTP => 2,5-Diamino-6-(5-phospho-D-ribosylamino)pyrimidin-4(3H)-one. GTP + 4 H2O <=> Formate + 2,5-Diamino-6-(5-phospho-D-ribosylamino)pyrimidin-4(3H)-one + 2 Orthophosphate (R00425, EC 3.5.4.25). Catalysed by GTP cyclohydrolase II: LOK74_11965; 3,4-dihydroxy 2-butanone 4-phosphate synthase / GTP cyclohydrolase II: LOK74_01235.
2) 2,5-Diamino-6-(5-phospho-D-ribosylamino)pyrimidin-4(3H)-one => 5-Amino-6-(5'-phosphoribosylamino)uracil. 2,5-Diamino-6-(5-phospho-D-ribosylamino)pyrimidin-4(3H)-one + H2O <=> 5-Amino-6-(5'-phosphoribosylamino)uracil + Ammonia (R03459, EC 3.5.4.26). Catalysed by diaminohydroxyphosphoribosylaminopyrimidine deaminase / 5-amino-6-(5-phosphoribosylamino)uracil reductase: ribD (LOK74_01225).
3) 5-Amino-6-(5'-phosphoribosylamino)uracil => 5-Amino-6-(5'-phospho-D-ribitylamino)uracil. 5-Amino-6-(5'-phospho-D-ribitylamino)uracil + NADP+ <=> 5-Amino-6-(5'-phosphoribosylamino)uracil + NADPH + H+ (R03458, EC 1.1.1.193). Catalysed by diaminohydroxyphosphoribosylaminopyrimidine deaminase / 5-amino-6-(5-phosphoribosylamino)uracil reductase: ribD.
4) 5-Amino-6-(5'-phospho-D-ribitylamino)uracil => 5-Amino-6-(1-D-ribitylamino)uracil. Reaction R07280. No gene is listed for this step.
5) New starting compound: D-Ribulose 5-phosphate => L-3,4-Dihydroxybutan-2-one 4-phosphate. D-Ribulose 5-phosphate <=> L-3,4-Dihydroxybutan-2-one 4-phosphate + Formate (R07281, EC 4.1.99.12). Catalysed by 3,4-dihydroxy 2-butanone 4-phosphate synthase / GTP cyclohydrolase II: LOK74_01235.
6) 5-Amino-6-(1-D-ribitylamino)uracil + L-3,4-Dihydroxybutan-2-one 4-phosphate => 6,7-Dimethyl-8-(D-ribityl)lumazine. 5-Amino-6-(1-D-ribitylamino)uracil + L-3,4-Dihydroxybutan-2-one 4-phosphate <=> 6,7-Dimethyl-8-(D-ribityl)lumazine + 2 H2O + Orthophosphate (R04457, EC 2.5.1.78). Catalysed by 6,7-dimethyl-8-ribityllumazine synthase: ribE (LOK74_01240).
7) 6,7-Dimethyl-8-(D-ribityl)lumazine => Riboflavin. 2 6,7-Dimethyl-8-(D-ribityl)lumazine <=> Riboflavin + 5-Amino-6-(1-D-ribitylamino)uracil (R00066, EC 2.5.1.9). Catalysed by riboflavin synthase: LOK74_01230.
8) Riboflavin => FMN. ATP + Riboflavin <=> ADP + FMN (R00549, EC 2.7.1.26). Catalysed by riboflavin kinase / FMN adenylyltransferase: LOK74_00565, LOK74_06660.
9) FMN => FAD. ATP + FMN <=> Diphosphate + FAD (R00161, EC 2.7.7.2). Catalysed by riboflavin kinase / FMN adenylyltransferase: LOK74_00565, LOK74_06660.

Further reactions
Dimethylallyl phosphate + Reduced FMN => Prenylated FMNH2. Dimethylallyl phosphate + Reduced FMN <=> Prenylated FMNH2 + Orthophosphate (R11225, EC 2.5.1.129). Catalysed by flavin prenyltransferase: LOK74_05760, LOK74_09930.
FMN => Reduced FMN. Reduced FMN + NADP+ <=> FMN + NADPH + H+ (R05706, EC 1.5.1.38). Catalysed by FMN reductase (NADPH): nfsA (LOK74_09030).
FAD => FADH2. FAD + NADPH + H+ <=> FADH2 + NADP+ (R09520, EC 1.5.1.45). Catalysed by FAD reductase [NAD(P)H]: LOK74_00570, LOK74_23405.
FAD => FADH2. FADH2 + NAD+ <=> FAD + NADH + H+ (R09748, EC 1.5.1.45). Catalysed by FAD reductase [NAD(P)H]: LOK74_00570, LOK74_23405.
Dimethylallyl diphosphate => Dimethylallyl phosphate. Dimethylallyl diphosphate + H2O <=> Dimethylallyl phosphate + Orthophosphate (R12896, EC 3.6.1.-). Catalysed by ADP-ribose diphosphatase: LOK74_10445, LOK74_11070.

Name of this pathway: Riboflavin metabolism - Brevibacillus humidisoli
KEGG pathway bhui00740
Class: Metabolism > Metabolism of cofactors and vitamins
